# Aminoacyl-tRNA biosynthesis - Aristaeella lactis
KEGG pathway alac00970
Organism: Aristaeella lactis (Prokaryotes > Bacteria > Clostridia > Aristaeella)
Projected from a reference pathway through KEGG orthologs, so not all of it need apply to this organism.
Only part of this genome's gene assignments is listed here.
Class: Genetic Information Processing > Translation

[Reactions]
* L-Tyrosine => L-Tyrosyl-tRNA(Tyr). ATP + L-Tyrosine + tRNA(Tyr) <=> AMP + Diphosphate + L-Tyrosyl-tRNA(Tyr) (R02918, EC 6.1.1.1). Catalysed by tyrosyl-tRNA synthetase: JYE50_04100.
* L-Arginine => L-Arginyl-tRNA(Arg). ATP + L-Arginine + tRNA(Arg) <=> AMP + Diphosphate + L-Arginyl-tRNA(Arg) (R03646, EC 6.1.1.19). Catalysed by arginyl-tRNA synthetase: argS (JYE50_10305).
* L-Asparagine => L-Asparaginyl-tRNA(Asn). ATP + L-Asparagine + tRNA(Asn) <=> AMP + Diphosphate + L-Asparaginyl-tRNA(Asn) (R03648, EC 6.1.1.22). Catalysed by asparaginyl-tRNA synthetase: asnS (JYE50_12210).
* L-Cysteine => L-Cysteinyl-tRNA(Cys). ATP + L-Cysteine + tRNA(Cys) <=> AMP + Diphosphate + L-Cysteinyl-tRNA(Cys) (R03650, EC 6.1.1.16). Catalysed by cysteinyl-tRNA synthetase: JYE50_14455.
* L-Glutamine => Glutaminyl-tRNA. ATP + L-Glutamine + tRNA(Gln) <=> AMP + Diphosphate + Glutaminyl-tRNA (R03652, EC 6.1.1.18). Catalysed by glutaminyl-tRNA synthetase: JYE50_15380.
* Glycine => Glycyl-tRNA(Gly). ATP + Glycine + tRNA(Gly) <=> AMP + Diphosphate + Glycyl-tRNA(Gly) (R03654, EC 6.1.1.14). Catalysed by glycyl-tRNA synthetase: JYE50_12840.
* L-Leucine => L-Leucyl-tRNA. ATP + L-Leucine + tRNA(Leu) <=> AMP + Diphosphate + L-Leucyl-tRNA (R03657, EC 6.1.1.4). Catalysed by leucyl-tRNA synthetase: JYE50_12160.
* L-Lysine => L-Lysyl-tRNA. ATP + L-Lysine + tRNA(Lys) <=> AMP + Diphosphate + L-Lysyl-tRNA (R03658, EC 6.1.1.6). Catalysed by lysyl-tRNA synthetase, class II: lysS (JYE50_01775).
* L-Methionine => L-Methionyl-tRNA. ATP + L-Methionine + tRNA(Met) <=> AMP + Diphosphate + L-Methionyl-tRNA (R03659, EC 6.1.1.10). Catalysed by methionyl-tRNA synthetase: metG (JYE50_06120).
* L-Phenylalanine => L-Phenylalanyl-tRNA(Phe). ATP + L-Phenylalanine + tRNA(Phe) <=> AMP + Diphosphate + L-Phenylalanyl-tRNA(Phe) (R03660, EC 6.1.1.20). Catalysed by phenylalanyl-tRNA synthetase alpha chain: pheS (JYE50_06005).
* L-Serine => L-Seryl-tRNA(Ser). ATP + L-Serine + tRNA(Ser) <=> AMP + Diphosphate + L-Seryl-tRNA(Ser) (R03662, EC 6.1.1.11). Catalysed by seryl-tRNA synthetase: serS (JYE50_12830).
* L-Threonine => L-Threonyl-tRNA(Thr). ATP + L-Threonine + tRNA(Thr) <=> AMP + Diphosphate + L-Threonyl-tRNA(Thr) (R03663, EC 6.1.1.3). Catalysed by threonyl-tRNA synthetase: thrS (JYE50_08085).
* L-Tryptophan => L-Tryptophanyl-tRNA(Trp). ATP + L-Tryptophan + tRNA(Trp) <=> AMP + Diphosphate + L-Tryptophanyl-tRNA(Trp) (R03664, EC 6.1.1.2). Catalysed by tryptophanyl-tRNA synthetase: trpS (JYE50_01705).
* L-Aspartate => L-Aspartyl-tRNA(Asp). tRNA(Asp) + L-Aspartate + ATP <=> L-Aspartyl-tRNA(Asp) + Diphosphate + AMP (R05577, EC 6.1.1.12). Catalysed by aspartyl-tRNA synthetase: aspS (JYE50_05540).
* L-Serine => L-Seryl-tRNA(Sec). ATP + L-Serine + tRNA(Sec) <=> AMP + Diphosphate + L-Seryl-tRNA(Sec) (R08218, EC 6.1.1.11). Catalysed by seryl-tRNA synthetase: serS.

[Other genes on the map]
* JYE50_04525: tRNA-Cys [K14222]
* JYE50_04535: tRNA-Phe [K14231]
* JYE50_05005: tRNA-Trp [K14235]
* JYE50_08350: tRNA-Tyr [K14236]
